FAD biosynthesis in Rhodosalinus halophilus

Class: Cofactor biosynthesis. Proteins placed by automatic annotation (unreviewed entries).

Sub-pathway: FAD from FMN
Step 1 of 1: FAD synthase (EC 2.7.7.2); riboflavin kinase (EC 2.7.1.26). Genes: DRV85_04635 (A0A365UDD9)
  FMN + ATP + H(+) = FAD + diphosphate [RHEA:17237]
  riboflavin + ATP = FMN + ADP + H(+) [RHEA:14357]
